Protein neddylation in Botrytis cinerea B05.10

Class: Protein modification. Proteins placed by automatic annotation (unreviewed entries).

Other members. Genes: BCIN_06g05650 (A0A384JKQ1), Bcula1 (BCIN_12g02160, A0A384JYP4)
